Riboflavin biosynthesis in Tepidiphilus thermophilus

Class: Cofactor biosynthesis. Proteins placed by automatic annotation (unreviewed entries).

Sub-pathway: 2-hydroxy-3-oxobutyl phosphate from D-ribulose 5-phosphate
Step 1 of 1: 3,4-dihydroxy-2-butanone-4-phosphate synthase (EC 4.1.99.12). Genes: ribB (Ga0061068_104188, A0A0K6IVE5)
  D-ribulose 5-phosphate = (2S)-2-hydroxy-3-oxobutyl phosphate + formate + H(+) [RHEA:18457]

Sub-pathway: 5-amino-6-(D-ribitylamino)uracil from GTP
Step 2 of 4: diaminohydroxyphosphoribosylaminopyrimidine deaminase (EC 3.5.4.26); 5-amino-6-(5-phosphoribosylamino)uracil reductase (EC 1.1.1.193). Genes: Ga0061068_10842 (A0A0K6IWM3)
  2,5-diamino-6-hydroxy-4-(5-phosphoribosylamino)-pyrimidine + H2O + H(+) = 5-amino-6-(5-phospho-D-ribosylamino)uracil + NH4(+) [RHEA:21868]
  5-amino-6-(5-phospho-D-ribitylamino)uracil + NADP(+) = 5-amino-6-(5-phospho-D-ribosylamino)uracil + NADPH + H(+) [RHEA:17845]

Sub-pathway: riboflavin from 2-hydroxy-3-oxobutyl phosphate and 5-amino-6-(D-ribitylamino)uracil
Step 1 of 2: 6,7-dimethyl-8-ribityllumazine synthase (EC 2.5.1.78). Genes: ribH (Ga0061068_104189, A0A0K6IVF8)
  (2S)-2-hydroxy-3-oxobutyl phosphate + 5-amino-6-(D-ribitylamino)uracil = 6,7-dimethyl-8-(1-D-ribityl)lumazine + phosphate + 2 H2O + H(+) [RHEA:26152]
